One subsystem of AGORA2 Proteus vulgaris NCTC13145, a genome-scale metabolic model of Proteus vulgaris NCTC13145, version 2.01: 4 reactions and 7 genes.
Reactions are grouped by the subsystem they have in other AGORA2 strains.

reaction | equation | compartment | EC | gene rule | PMID
(S)-3-Hydroxybutanoyl-coa[c] 3-epimerase | (S)-3-hydroxybutanoyl-CoA(4-) ⇌ (R)-3-hydroxybutanoyl-CoA(4-) | cytoplasm | 5.1.2.3 | Proteus_vulgaris_NCTC13145__.RAST.CDS.3040 or Proteus_vulgaris_NCTC13145__.RAST.CDS.2208 or Proteus_vulgaris_NCTC13145__.RAST.CDS.3042 | -
acetolactate decarboxylase | (S)-2-Acetolactate + proton → (R)-Acetoin + Carbon dioxide | cytoplasm | 4.1.1.5 | Proteus_vulgaris_NCTC13145__.RAST.CDS.3599 | -
acyl-CoA dehydrogenase (butanoyl-CoA) | crotonoyl-CoA(4-) + proton + Nicotinamide adenine dinucleotide - reduced ⇌ Butanoyl-CoA + Nicotinamide adenine dinucleotide | cytoplasm | 1.3.8.1 | Proteus_vulgaris_NCTC13145__.RAST.CDS.1220 or Proteus_vulgaris_NCTC13145__.RAST.CDS.2846 | -
(S,S)-Butane-2,3-diol:NAD+ oxidoreductase | (S,S)-2,3-Butanediol + Nicotinamide adenine dinucleotide ⇌ (S)-Acetoin + proton + Nicotinamide adenine dinucleotide - reduced | cytoplasm | 1.1.1.76 | Proteus_vulgaris_NCTC13145__.RAST.CDS.743 | -

Genes: Proteus_vulgaris_NCTC13145__.RAST.CDS.3040, Proteus_vulgaris_NCTC13145__.RAST.CDS.2208, Proteus_vulgaris_NCTC13145__.RAST.CDS.3042, Proteus_vulgaris_NCTC13145__.RAST.CDS.3599, Proteus_vulgaris_NCTC13145__.RAST.CDS.1220, Proteus_vulgaris_NCTC13145__.RAST.CDS.2846, Proteus_vulgaris_NCTC13145__.RAST.CDS.743

Subsystem: Butanoate metabolism